MapMan bin: Solute transport > carrier-mediated transport > APC superfamily > aromatic amino acid transporter (HAAAP)
Species: Selaginella moellendorffii
Database: MapMan bin assignment (PLAZA 5.0)
Identifier: 24.2.3.8
Parent bin: Solute transport > carrier-mediated transport > APC superfamily

Genes assigned to this bin (2):
- SMO115G0099
- SMO115G0193
